Organism: Spirodela polyrhiza
Source: MapMan bin assignment (PLAZA 5.0)

Genes assigned to this bin (6):
Spipo7G0066000, Spipo21G0009100, Spipo20G0004000, Spipo3G0088400, Spipo14G0005300, Spipo13G0039900

MapMan bin: Protein modification > phosphorylation > protein serine/threonine phosphatase superfamily > PPP Fe-Zn-dependent phosphatase families > PP2A-class  phosphatase complexes > regulatory component B1
Identifier: 18.4.25.1.2.3
Parent bin: Protein modification > phosphorylation > protein serine/threonine phosphatase superfamily > PPP Fe-Zn-dependent phosphatase families > PP2A-class  phosphatase complexes
